Organism: Burhinus bistriatus. Proteins placed by automatic annotation (unreviewed entries).

Sub-pathway: S-adenosyl-L-methionine from L-methionine
Step 1 of 1: methionine adenosyltransferase (EC 2.5.1.6). Genes: Mat2a_0 (BURBIS_R11416, A0A7K4SK18), Mat2a_1 (BURBIS_R14448, A0A7K4SSA6), Mat1a (BURBIS_R10964, A0A7K4TDP5)
  L-methionine + ATP + H2O = S-adenosyl-L-methionine + phosphate + diphosphate [RHEA:21080]

Not placed at a step:
Other members. Genes: Mat2b (BURBIS_R07063, A0A7K4TBT2)

Pathway: S-adenosyl-L-methionine biosynthesis (amino-acid biosynthesis) in Burhinus bistriatus.
